Methylglyoxal degradation in Noviherbaspirillum sedimenti

Class: Secondary metabolite metabolism. Proteins placed by automatic annotation (unreviewed entries).

Sub-pathway: (R)-lactate from methylglyoxal
Step 1 of 2: lactoylglutathione lyase (EC 4.4.1.5). Genes: gloA (D3878_11610, A0A3A3G2Q4)
  (R)-S-lactoylglutathione = methylglyoxal + glutathione [RHEA:19069]
Step 2 of 2: hydroxyacylglutathione hydrolase (EC 3.1.2.6). Genes: gloB (D3878_07815, A0A3A3FZB9)
  an S-(2-hydroxyacyl)glutathione + H2O = a 2-hydroxy carboxylate + glutathione + H(+) [RHEA:21864]
